Coenzyme metabolism > phylloquinone biosynthesis > multifunctional phylloquinone biosynthesis protein (PHYLLO)
Dioscorea dumetorum, MapMan bin assignment (PLAZA 5.0)

Identifier: 7.14.3
Parent bin: Coenzyme metabolism > phylloquinone biosynthesis

Genes assigned to this bin (3):
- DDU473G0217
- DDU473G0138
- DDU473G0024
